Heme O biosynthesis in Mangrovibacillus cuniculi

Class: Porphyrin-containing compound metabolism. Proteins placed by automatic annotation (unreviewed entries).

Sub-pathway: heme O from protoheme
Step 1 of 1: heme o synthase (EC 2.5.1.141). Genes: ctaB (G8O30_04205, A0A7S8CA51)
  heme b + (2E,6E)-farnesyl diphosphate + H2O = Fe(II)-heme o + diphosphate [RHEA:28070]
